One subsystem of AGORA2 Oligella urethralis DSM 7531, a genome-scale metabolic model of Oligella urethralis DSM 7531, version 2.01: 14 reactions and 19 genes.
Reactions are grouped by the subsystem they have in other AGORA2 strains.

reaction | equation | compartment | EC | gene rule | PMID
aldehyde dehydrogenase (aminoacetaldehyde, nad[c]) | Aminoacetaldehyde + H2O + NAD+ <-> Glycine + 2 H+ + NADH | cytoplasm | 1.2.1.3 | A3GA_RS0101425 | -
Acetyl-CoA:carbon-dioxide ligase (ADP-forming) | Acetyl-CoA + Carboxybiotin-carboxyl-carrier protein -> Holocarboxylase (biotin covalent bound to Lys residue of apoC) + Malonyl-CoA | cytoplasm | 6.4.1.2 | A3GA_RS0104710 and A3GA_RS0108500 | -
acetate kinase | Acetate + ATP <-> Acetyl phosphate + ADP | cytoplasm | 2.7.2.1 | A3GA_RS0109150 | -
phosphotransacetylase | Acetyl-CoA + phosphate <-> Acetyl phosphate + CoA | cytoplasm | 2.3.1.8 | A3GA_RS0108870 or A3GA_RS0109145 | -
2-Oxogluterate synthase | CO2 + NADH + Succinyl-CoA -> 2-Oxoglutarate + CoA + NAD+ | cytoplasm | 1.2.4.2, 1.8.1.4, 2.3.1.61 | A3GA_RS0107270 or A3GA_RS0107280 or A3GA_RS0107275 | -
alcohol dehydrogenase (glycerol) | D-Glyceraldehyde + H+ + NADH <-> Glycerol + NAD+ | cytoplasm | 1.1.1.1 | A3GA_RS0102785 or A3GA_RS0109095 | -
L-Lactate dehydrogenase, irreversible | 2 Ferricytochrome c + L-lactate -> 2 Ferrocytochrome C + 2 H+ + Pyruvate | cytoplasm | - | A3GA_RS0105405 or A3GA_RS0100225 or A3GA_RS0109700 | -
D-Lactate Dehydrogenase | D-lactate + NAD+ <-> H+ + NADH + Pyruvate | cytoplasm | 1.1.1.28 | - | -
L-Lactate dehydrogenase (ubiquinone) | L-lactate + Ubiquinone-8 -> Pyruvate + Ubiquinol-8 | cytoplasm | 1.1.2.3 | A3GA_RS0105405 or A3GA_RS0109700 or A3GA_RS0100225 | -
L-Lactate dehydrogenase (menaquinone) | L-lactate + Menaquinone 8 -> Menaquinol 8 + Pyruvate | cytoplasm | 1.1.2.3 | A3GA_RS0105405 or A3GA_RS0100225 or A3GA_RS0109700 | -
Malic Enzyme (NADP) | L-malate + NADP+ -> CO2 + NADPH + Pyruvate | cytoplasm | 1.1.1.40 | A3GA_RS0107580 or A3GA_RS0107265 | -
phosphoenolpyruvate carboxylase, reversible | H+ + Oxaloacetate + phosphate <-> CO2 + H2O + Phosphoenolpyruvate | cytoplasm | 4.1.1.31 | A3GA_RS0101270 | -
Hydroxyacylglutathione Hydrolase | H2O + (R)-S-lactoylglutathionate(1-) -> Reduced glutathione + H+ + D-lactate | cytoplasm | 3.1.2.6 | A3GA_RS0107855 | -
Lactoylglutathione Lyase | Reduced glutathione + methylglyoxal -> (R)-S-lactoylglutathionate(1-) | cytoplasm | 4.4.1.5 | A3GA_RS0107505 | -

Genes: A3GA_RS0101425, A3GA_RS0104710, A3GA_RS0108500, A3GA_RS0109150, A3GA_RS0107270, A3GA_RS0107280, A3GA_RS0107275, A3GA_RS0102785, A3GA_RS0109095, A3GA_RS0107855, A3GA_RS0107505, A3GA_RS0105405, A3GA_RS0100225, A3GA_RS0109700, A3GA_RS0107580, A3GA_RS0107265, A3GA_RS0101270, A3GA_RS0108870, A3GA_RS0109145

Subsystem: Pyruvate metabolism